Peptidoglycan biosynthesis in Legionella busanensis

Class: Cell wall biogenesis. Proteins placed by automatic annotation (unreviewed entries).

Member: D-alanine--D-alanine ligase (EC 6.3.2.4). Genes: ddlA (NCTC13316_02800, A0A378JPR9)
  2 D-alanine + ATP = D-alanyl-D-alanine + ADP + phosphate + H(+) [RHEA:11224]
Member: UDP-N-acetylmuramate dehydrogenase (EC 1.3.1.98). Genes: murB (NCTC13316_02801, A0A378JR67)
  UDP-N-acetyl-alpha-D-muramate + NADP(+) = UDP-N-acetyl-3-O-(1-carboxyvinyl)-alpha-D-glucosamine + NADPH + H(+) [RHEA:12248]
Member: glutamate racemase (EC 5.1.1.3). Genes: murI (NCTC13316_02402, A0A378JQ40)
  L-glutamate = D-glutamate [RHEA:12813]
Member: UDP-N-acetylmuramoyl-L-alanine--D-glutamate ligase (EC 6.3.2.9). Genes: murD (NCTC13316_02804, A0A378JWU1)
  UDP-N-acetyl-alpha-D-muramoyl-L-alanine + D-glutamate + ATP = UDP-N-acetyl-alpha-D-muramoyl-L-alanyl-D-glutamate + ADP + phosphate + H(+) [RHEA:16429]
Member: UDP-N-acetylglucosamine 1-carboxyvinyltransferase (EC 2.5.1.7). Genes: murA (NCTC13316_01250, A0A378JKE2)
  phosphoenolpyruvate + UDP-N-acetyl-alpha-D-glucosamine = UDP-N-acetyl-3-O-(1-carboxyvinyl)-alpha-D-glucosamine + phosphate [RHEA:18681]
Member: UDP-N-acetylmuramate--L-alanine ligase (EC 6.3.2.8). Genes: murC (NCTC13316_02802, A0A378JS90)
  UDP-N-acetyl-alpha-D-muramate + L-alanine + ATP = UDP-N-acetyl-alpha-D-muramoyl-L-alanine + ADP + phosphate + H(+) [RHEA:23372]
Member: UDP-N-acetylmuramoyl-L-alanyl-D-glutamate--2,6-diaminopimelate ligase (EC 6.3.2.13). Genes: murE (NCTC13316_00787, A0A378JIW9)
  UDP-N-acetyl-alpha-D-muramoyl-L-alanyl-D-glutamate + meso-2,6-diaminopimelate + ATP = UDP-N-acetyl-alpha-D-muramoyl-L-alanyl-gamma-D-glutamyl-meso-2,6-diaminopimelate + ADP + phosphate + H(+) [RHEA:23676]
Member: peptidoglycan glycosyltransferase (EC 2.4.99.28). Genes: mrcA (NCTC13316_00803, A0A378JI60), mrdB (NCTC13316_01399, A0A378JJF7), pbpC (NCTC13316_01603, A0A378JLD8), ftsW (NCTC13316_02803, A0A378JPP3)
  [GlcNAc-(1->4)-Mur2Ac(oyl-L-Ala-gamma-D-Glu-L-Lys-D-Ala-D-Ala)](n)-di-trans,octa-cis-undecaprenyl diphosphate + beta-D-GlcNAc-(1->4)-Mur2Ac(oyl-L-Ala-gamma-D-Glu-L-Lys-D-Ala-D-Ala)-di-trans,octa-cis-undecaprenyl diphosphate = [GlcNAc-(1->4)-Mur2Ac(oyl-L-Ala-gamma-D-Glu-L-Lys-D-Ala-D-Ala)](n+1)-di-trans,octa-cis-undecaprenyl diphosphate + di-trans,octa-cis-undecaprenyl diphosphate + H(+) [RHEA:23708]
Member: UDP-N-acetylmuramoyl-tripeptide--D-alanyl-D-alanine ligase (EC 6.3.2.10). Genes: murF (NCTC13316_02806, A0A378JN53)
  D-alanyl-D-alanine + UDP-N-acetyl-alpha-D-muramoyl-L-alanyl-gamma-D-glutamyl-meso-2,6-diaminopimelate + ATP = UDP-N-acetyl-alpha-D-muramoyl-L-alanyl-gamma-D-glutamyl-meso-2,6-diaminopimeloyl-D-alanyl-D-alanine + ADP + phosphate + H(+) [RHEA:28374]
Member: phospho-N-acetylmuramoyl-pentapeptide-transferase (EC 2.7.8.13). Genes: mraY (NCTC13316_02805, A0A378JR02)
  UDP-N-acetyl-alpha-D-muramoyl-L-alanyl-gamma-D-glutamyl-meso-2,6-diaminopimeloyl-D-alanyl-D-alanine + di-trans,octa-cis-undecaprenyl phosphate = di-trans,octa-cis-undecaprenyl diphospho-N-acetyl-alpha-D-muramoyl-L-alanyl-D-glutamyl-meso-2,6-diaminopimeloyl-D-alanyl-D-alanine + UMP [RHEA:28386]
Member: undecaprenyldiphospho-muramoylpentapeptide beta-N-acetylglucosaminyltransferase (EC 2.4.1.227). Genes: murG (NCTC13316_00913, A0A378JI05)
  di-trans,octa-cis-undecaprenyl diphospho-N-acetyl-alpha-D-muramoyl-L-alanyl-D-glutamyl-meso-2,6-diaminopimeloyl-D-alanyl-D-alanine + UDP-N-acetyl-alpha-D-glucosamine = di-trans,octa-cis-undecaprenyl diphospho-[N-acetyl-alpha-D-glucosaminyl-(1->4)]-N-acetyl-alpha-D-muramoyl-L-alanyl-D-glutamyl-meso-2,6-diaminopimeloyl-D-alanyl-D-alanine + UDP + H(+) [RHEA:31227]
Other members. Genes: NCTC13316_00026 (A0A378JFR9), NCTC13316_01113 (A0A378JIP4), mrdA (NCTC13316_01400, A0A378JJC5), NCTC13316_01822 (A0A378JK67), NCTC13316_01743 (A0A378JKN8), ftsI (NCTC13316_00786, A0A378JKQ6), NCTC13316_01423 (A0A378JKW8), NCTC13316_02098 (A0A378JL87), NCTC13316_02308 (A0A378JLV8), ynhG (NCTC13316_01837, A0A378JLX3), NCTC13316_01942 (A0A378JNH5), dacA (NCTC13316_01746, A0A378JNT3), murJ (NCTC13316_02093, A0A378JPW6), ykuD (NCTC13316_03005, A0A378JRU8)
